Pentose phosphate pathway in Sphingopyxis italica

Class: Carbohydrate degradation. Proteins placed by automatic annotation (unreviewed entries).

Sub-pathway: D-glyceraldehyde 3-phosphate and beta-D-fructose 6-phosphate from D-ribose 5-phosphate and D-xylulose 5-phosphate (non-oxidative stage)
Step 2 of 3: transaldolase (EC 2.2.1.2). Genes: tal (GGR90_002786, A0A7X5XVH1)
  D-sedoheptulose 7-phosphate + D-glyceraldehyde 3-phosphate = D-erythrose 4-phosphate + beta-D-fructose 6-phosphate [RHEA:17053]

Sub-pathway: D-ribulose 5-phosphate from D-glucose 6-phosphate (oxidative stage)
Step 1 of 3: glucose-6-phosphate dehydrogenase (NADP(+)) (EC 1.1.1.49); glucose-6-phosphate dehydrogenase [NAD(P)(+)] (EC 1.1.1.363). Genes: zwf (GGR90_000521, A0A7X6B7J2)
  D-glucose 6-phosphate + NADP(+) = 6-phospho-D-glucono-1,5-lactone + NADPH + H(+) [RHEA:15841]
